# Micromonospora sp. WMMA1998

Carbohydrate-active enzymes of this genome, by CAZy family (locus or protein name [GenBank protein]).
Taxonomy ID: 3015167
Lineage: cellular organisms; Bacteria; Bacillati; Actinomycetota; Actinomycetes; Micromonosporales; Micromonosporaceae; Micromonospora; unclassified Micromonospora
Glycoside Hydrolases (GH) in 127 proteins; GlycosylTransferases (GT) in 72 proteins; Polysaccharide Lyases (PL) in 4 proteins; Carbohydrate Esterases (CE) in 14 proteins; Auxiliary Activitys (AA) in 6 proteins; Carbohydrate-Binding Modules (CBM) in 92 proteins

GH1 (5): O7600_27425 [WBC14781.1]; O7600_15915 [WBC12671.1]; O7600_10840 [WBC18031.1]; O7600_03445 [WBC15910.1]; O7600_08120 [WBC16787.1]
GH2 (1): O7600_25480 [WBC14416.1]
GH3 (5): O7600_29820 [WBC15210.1]; O7600_03660 [WBC15949.1]; O7600_06150 [WBC16421.1]; O7600_10910 [WBC17300.1]; O7600_25240 [WBC14370.1]
GH5+CBM2 (3): O7600_26840 [WBC14670.1]; O7600_27690 [WBC14825.1]; O7600_07630 [WBC16701.1]
GH5+CBM23 (1): O7600_17660 [WBC12991.1]
GH6+CBM2 (1): O7600_21760 [WBC13735.1]
GH9+CBM3+CBM2 (1): O7600_27460 [WBC14788.1]
GH10 (1): O7600_06185 [WBC16427.1]
GH10+CBM13 (1): O7600_19975 [WBC13410.1]
GH10+CBM13+GH62 (1): O7600_27465 [WBC14789.1]
GH10+CBM2 (2): O7600_06190 [WBC17982.1]; O7600_07000 [WBC16580.1]
GH11+CBM2 (1): O7600_07135 [WBC16607.1]
GH12+CBM2 (1): O7600_24740 [WBC14283.1]
GH13 (8): O7600_01945 (TreY) [WBC15624.1]; O7600_29280 [WBC15105.1]; O7600_02665 [WBC15756.1]; O7600_12785 [WBC18055.1]; O7600_22725 [WBC13908.1]; O7600_11030 [WBC17322.1]; O7600_13460 [WBC17764.1]; O7600_22750 [WBC13913.1]
GH13+CBM20+CBM20 (1): O7600_07070 [WBC16594.1]
GH13+CBM41+CBM41+CBM48+GH13 (1): O7600_08530 (PulA) [WBC16864.1]
GH15 (4): O7600_10760 [WBC17274.1]; O7600_12360 (OtsB) [WBC18049.1]; O7600_29645 [WBC15177.1]; O7600_07390 [WBC16656.1]
GH16+CBM13 (1): O7600_04825 [WBC16169.1]
GH16+CBM6 (1): O7600_13475 [WBC17767.1]
GH18+CBM13 (1): O7600_28910 [WBC15035.1]
GH18+CBM5+CBM5 (1): O7600_16380 [WBC12761.1]
GH20 (1): O7600_11475 [WBC17408.1]
GH25 (2): O7600_05895 [WBC16371.1]; O7600_23115 [WBC13977.1]
GH26 (2): O7600_17955 [WBC13044.1]; O7600_06135 [WBC16418.1]
GH26+CBM59 (1): O7600_24260 [WBC14192.1]
GH27+CBM13 (1): O7600_06980 [WBC16576.1]
GH30+CBM13 (1): O7600_03440 [WBC15909.1]
GH31 (1): O7600_03670 [WBC15951.1]
GH38 (1): O7600_06875 [WBC16555.1]
GH42 (1): O7600_03675 [WBC15952.1]
GH43 (2): O7600_15605 [WBC12613.1]; O7600_05195 [WBC16240.1]
GH43+CBM6+CBM2 (1): O7600_28525 [WBC14960.1]
GH43+CBM91 (1): O7600_06180 [WBC16426.1]
GH44+CBM2 (1): O7600_28035 [WBC14881.1]
GH49 (1): O7600_07655 [WBC16706.1]
GH51 (1): O7600_15585 [WBC12609.1]
GH51+CBM2 (1): O7600_02740 [WBC15771.1]
GH55 (1): O7600_22145 [WBC13801.1]
GH59+CBM13 (1): O7600_25180 [WBC18203.1]
GH63 (1): O7600_01600 [WBC15559.1]
GH64+CBM13 (1): O7600_07240 [WBC16628.1]
GH65 (2): O7600_21450 [WBC13678.1]; O7600_19915 [WBC13398.1]
GH81 (1): O7600_04685 [WBC16142.1]
GH87 (1): O7600_02640 [WBC15751.1]
GH87+CBM32+CBM32 (1): O7600_02670 [WBC15757.1]
GH95+CBM2 (1): O7600_01190 [WBC15478.1]
GH114 (1): O7600_25860 [WBC14484.1]
GH133 (1): O7600_08220 [WBC16806.1]
GH172 (1): O7600_28245 [WBC14905.1]
GH176 (5): O7600_28980 [WBC15049.1]; O7600_26520 [WBC14608.1]; O7600_00990 [WBC17941.1]; O7600_12615 [WBC17607.1]; O7600_16030 [WBC12693.1]
GH184 (15): O7600_29095 [WBC15070.1]; O7600_04225 [WBC16056.1]; O7600_13085 [WBC17695.1]; O7600_27570 [WBC14805.1]; O7600_16980 [WBC12874.1]; O7600_24190 [WBC14179.1]; O7600_26445 [WBC14594.1]; O7600_15830 [WBC12655.1]; O7600_01850 [WBC15605.1]; O7600_29520 [WBC15152.1]; O7600_13255 [WBC17727.1]; O7600_04155 [WBC16042.1]; O7600_02225 [WBC15674.1]; O7600_11705 [WBC17446.1]; O7600_04230 [WBC16057.1]
GH195+CBM32 (1): O7600_28915 [WBC15036.1]
GHnc (8): O7600_08980 [WBC16944.1]; O7600_28740 [WBC15003.1]; O7600_08215 [WBC16805.1]; O7600_15635 [WBC18087.1]; O7600_23220 [WBC13996.1]; O7600_28255 [WBC14907.1]; O7600_28970 [WBC15047.1]; O7600_17890 [WBC13032.1]
GHnc+CBM50 (1): O7600_04745 [WBC16153.1]
GT1 (3): O7600_02960 [WBC15814.1]; O7600_17910 (fragment) [WBC13035.1]; O7600_17905 (fragment) [WBC18111.1]
GT2 (18): O7600_04885 [WBC16181.1]; O7600_17895 [WBC13033.1]; O7600_21365 [WBC13663.1]; O7600_24885 [WBC14310.1]; O7600_03600 [WBC15937.1]; O7600_24880 [WBC14309.1]; O7600_29185 [WBC15088.1]; O7600_27510 [WBC14798.1]; O7600_01765 [WBC15589.1]; O7600_02570 [WBC15738.1]; O7600_10570 [WBC17239.1]; O7600_29745 [WBC15197.1]; O7600_24895 [WBC14312.1]; O7600_01900 [WBC15615.1]; O7600_06140 [WBC16419.1]; O7600_27730 [WBC14830.1]; O7600_09810 [WBC17098.1]; O7600_17825 [WBC13019.1]
GT4 (23): O7600_23665 [WBC14080.1]; O7600_06055 [WBC16402.1]; O7600_24815 [WBC14298.1]; O7600_24810 [WBC14297.1]; O7600_15875 (MshA) [WBC12663.1]; O7600_29290 (GlgA) [WBC15107.1]; O7600_01270 [WBC15494.1]; O7600_29340 [WBC15117.1]; O7600_29950 [WBC15234.1]; O7600_13565 [WBC17781.1]; O7600_29145 [WBC15080.1]; O7600_13815 [WBC17823.1]; O7600_01935 [WBC15622.1]; O7600_29140 [WBC15079.1]; O7600_02030 [WBC15639.1]; O7600_10025 [WBC17137.1]; O7600_29345 [WBC15118.1]; O7600_08225 [WBC16807.1]; O7600_05050 [WBC16212.1]; O7600_24890 [WBC14311.1]; O7600_29765 [WBC15200.1]; O7600_17990 [WBC13050.1]; O7600_00795 [WBC15403.1]
GT8 (2): O7600_03015 [WBC15825.1]; O7600_07275 [WBC16634.1]
GT9 (3): O7600_29755 (fragment) [WBC18244.1]; O7600_29785 [WBC15204.1]; O7600_21085 [WBC18152.1]
GT14 (1): O7600_17920 [WBC13037.1]
GT20 (2): O7600_09950 [WBC17123.1]; O7600_12355 [WBC17561.1]
GT26 (1): O7600_18920 [WBC13222.1]
GT28 (2): O7600_09615 (MurG) [WBC17062.1]; O7600_05025 [WBC16207.1]
GT39 (1): O7600_22575 [WBC13881.1]
GT51 (6): O7600_13160 [WBC17710.1]; O7600_18405 [WBC13127.1]; O7600_12380 [WBC17564.1]; O7600_17230 [WBC12921.1]; O7600_04730 [WBC16150.1]; O7600_08390 [WBC16838.1]
GT81 (1): O7600_02035 [WBC15640.1]
GT87 (3): O7600_18305 [WBC13108.1]; O7600_25025 [WBC14335.1]; O7600_26550 [WBC14614.1]
GT119 (2): O7600_09620 [WBC18016.1]; O7600_18950 [WBC18125.1]
GTnc (4): O7600_29760 [WBC15199.1]; O7600_21090 [WBC13613.1]; O7600_29335 [WBC15116.1]; O7600_29155 [WBC15082.1]
PL1 (2): O7600_02700 [WBC15763.1]; O7600_05795 [WBC16352.1]
PL9 (1): O7600_01000 [WBC15441.1]
CE1 (1): O7600_10300 [WBC17188.1]
CE1+CBM2 (2): O7600_02555 [WBC15735.1]; O7600_07185 [WBC16617.1]
CE3+CBM13 (1): O7600_28520 [WBC14959.1]
CE4 (4): O7600_13215 [WBC18058.1]; O7600_16065 [WBC12700.1]; O7600_05020 [WBC16206.1]; O7600_19780 [WBC13375.1]
CE7 (1): O7600_05005 [WBC17971.1]
CE9 (1): O7600_16365 (NagA) [WBC12758.1]
CE14 (3): O7600_23595 (McA) [WBC14066.1]; O7600_01200 [WBC15480.1]; O7600_14125 (MshB) [WBC17880.1]
CEnc+CBM2 (1): O7600_28370 [WBC14929.1]
AA10 (1): O7600_24145 [WBC14170.1]
AA10+CBM12 (1): O7600_02745 [WBC15772.1]
AA10+CBM2 (4): O7600_08505 [WBC18001.1]; O7600_07350 [WBC16648.1]; O7600_27245 [WBC14745.1]; O7600_07635 [WBC16702.1]
CBM2 (6): O7600_07640 [WBC16703.1]; O7600_13510 [WBC17772.1]; O7600_02715 [WBC15766.1]; O7600_28325 [WBC14921.1]; O7600_08535 [WBC16865.1]; O7600_15490 [WBC12591.1]
CBM2+CBM32+GH26 (1): O7600_17395 [WBC12949.1]
CBM2+GH18 (1): O7600_09875 [WBC17110.1]
CBM2+GH30 (1): O7600_02705 [WBC15764.1]
CBM2+GH48 (1): O7600_08115 [WBC17997.1]
CBM2+GH5 (1): O7600_02595 [WBC17956.1]
CBM2+GH5+CBM46 (1): O7600_22520 [WBC13870.1]
CBM2+GH6 (2): O7600_07735 [WBC16721.1]; O7600_12890 [WBC17657.1]
CBM2+GH62 (1): O7600_02710 [WBC15765.1]
CBM2+PL11 (1): O7600_09175 [WBC16980.1]
CBM4+GH9+CBM2 (1): O7600_29590 [WBC15166.1]
CBM5+GH18 (2): O7600_07340 [WBC16646.1]; O7600_07335 [WBC16645.1]
CBM6 (1): O7600_07770 [WBC16728.1]
CBM6+CBM13 (2): O7600_11280 [WBC17370.1]; O7600_11275 [WBC17369.1]
CBM12+GH18 (1): O7600_03430 [WBC15907.1]
CBM13 (2): O7600_24210 [WBC14182.1]; O7600_07065 [WBC16593.1]
CBM13+GH43+CBM91 (1): O7600_06940 [WBC16568.1]
CBM13+GH62 (1): O7600_17670 [WBC12993.1]
CBM25+CBM25+GH13 (1): O7600_10410 [WBC17209.1]
CBM32 (1): O7600_04540 [WBC16113.1]
CBM32+CBM32+CBM32+GH87 (1): O7600_02675 [WBC15758.1]
CBM32+CBM32+GH55 (1): O7600_02560 [WBC15736.1]
CBM48+GH13 (4): O7600_29275 (GlgB) [WBC15104.1]; O7600_01950 (TreZ) [WBC15625.1]; O7600_05645 [WBC16322.1]; O7600_01940 (GlgX) [WBC15623.1]
CBM50 (1): O7600_19850 [WBC13388.1]
CBM57+CBMnc (1): O7600_17960 [WBC13045.1]
CBM63 (1): O7600_24940 [WBC14320.1]
CBM92+CBM92 (1): O7600_18450 [WBC13136.1]
CBM96 (1): O7600_28725 [WBC15000.1]
CBMnc (2): O7600_27185 [WBC14733.1]; O7600_27270 [WBC14750.1]